Pathway: Penicillin and cephalosporin biosynthesis - Pseudomonas oryziphila
KEGG pathway pory00311
Organism: Pseudomonas oryziphila (Prokaryotes > Bacteria > other Gammaproteobacteria > Pseudomonas)
Genes are placed on KEGG's reference pathway by orthology. The organism may not use every step.
Class: Metabolism > Biosynthesis of other secondary metabolites

Reactions:
  Penicillin => 6-Aminopenicillanate. Penicillin + H2O <=> Carboxylate + 6-Aminopenicillanate (R02170, EC 3.5.1.11). Catalysed by penicillin G amidase: EJA05_26990.
  Penicillin => Penicilloic acid. Penicillin + H2O <=> Penicilloic acid (R06363, EC 3.5.2.6). Catalysed by beta-lactamase class A: bla (EJA05_21470).

Other genes on the map:
  EJA05_15905: peptidase C45 [K19200]
